Lysine metabolism in Pricia antarctica DSM 23421
Subsystem of EMBL GEMs Pricia antarctica DSM 23421, a genome-scale metabolic model of Pricia antarctica DSM 23421. It holds 16 reactions and 12 genes.
The model file names no subsystems; reactions are grouped by the subsystem or pathway that their identifiers have in BiGG, VMH, KEGG or MetaCyc, so a group may be only a fragment of its pathway.

1. Lysine oxygenase, EC 1.13.12.2
   L-Lysine + O2 → CO2 + H+ + H2O + 5-Aminopentanamide  (cytosol)
   Genes: WP_091873302.1

2. APENTAMAH, EC 3.5.1.30
   H2O + 5-Aminopentanamide → 5-Aminopentanoate + Ammonia  (cytosol)
   Genes: WP_091865664.1

3. 5-aminopentanoate:2-oxoglutarate aminotransferase, EC 2.6.1.48
   2-Oxoglutarate + 5-Aminopentanoate ⇌ L-Glutamate + 5-Oxopentanoate  (cytosol)
   Genes: WP_091868026.1

4. 2 aminoadipate transaminase, EC 2.6.1.39
   L-Glutamate + 2 Oxoadipate ⇌ 2-Oxoglutarate + L 2 Aminoadipate  (cytosol)

5. D Lysine2 oxoglutarate aminotransferase
   2-Oxoglutarate + D-Lysine ⇌ D-Glutamate + 6-Amino-2-oxohexanoate  (cytosol)

6. PPD2CSPp spontaneous cyclization reaction
   6-Amino-2-oxohexanoate ⇌ H2O + Delta1-Piperideine-2-carboxylate  (cytosol)

7. L PipecolateNADP 2 oxidoreductase, EC 1.5.1.21
   H+ + NADPH + Delta1-Piperideine-2-carboxylate → NADP+ + L-Pipecolate  (cytosol)

8. L Pipecolateoxygen 1 6 oxidoreductase, EC 1.5.3.7
   O2 + L-Pipecolate → H+ + Hydrogen peroxide + 2,3,4,5-Tetrahydropyridine-2-carboxylate  (cytosol)

9. AAPSAS, EC 1.2.1.31, 1.4.1.18
   H+ + H2O + 2,3,4,5-Tetrahydropyridine-2-carboxylate ⇌ L 2 Aminoadipate 6 semialdehyde  (cytosol)

10. L-aminoadipate-semialdehyde dehydrogenase (NADH), EC 1.2.1.31
   H2O + NAD+ + L 2 Aminoadipate 6 semialdehyde → 2 H+ + NADH + L 2 Aminoadipate  (cytosol)
   Genes: WP_091865171.1

11. Glutarate-semialdehyde:NAD+ oxidoreductase, EC 1.2.1.20
   H2O + NAD+ + 5-Oxopentanoate → 2 H+ + NADH + Glutarate  (cytosol)
   Genes: WP_013994176.1 or WP_091868037.1 or WP_091868316.1 or WP_091873549.1

12. Glutaryl-CoA synthetase, EC 6.2.1.6
   ATP + CoA + Glutarate → ADP + Phosphate + Glutaryl-CoA  (cytosol)
   Genes: WP_091867782.1

13. Glutaryl-CoA dehydrogenase (citosol), EC 1.3.99.7
   FAD + H+ + Glutaryl-CoA → Crotonoyl-CoA + CO2 + FADH2  (cytosol)
   Genes: WP_091873937.1

14. Lysine racemase, EC 5.1.1.9
   L-Lysine ⇌ D-Lysine  (cytosol)

15. 2 Oxoadipatelipoamde 2 oxidoreductase decarboxylating and acceptor succinylating, EC 1.2.4.2
   H+ + 2 Oxoadipate + Lipoamide → CO2 + S-Glutaryldihydrolipoamide  (cytosol)
   Genes: WP_091867270.1

16. Glutaryl CoAdihydrolipoamide S succinyltransferase, EC 2.3.1.61
   CoA + S-Glutaryldihydrolipoamide → Dihydrolipoamide + Glutaryl-CoA  (cytosol)
   Genes: WP_091867272.1

Genes: WP_091865171.1, WP_091865664.1, WP_091868026.1, WP_091867782.1, WP_091867272.1, WP_091873937.1, WP_091873302.1, WP_091867270.1, WP_013994176.1, WP_091868037.1, WP_091868316.1, WP_091873549.1